Carbohydrate-active enzymes of one genome, by CAZy family (locus or protein name [GenBank protein]).
Glycoside Hydrolases (GH) in 30 proteins; GlycosylTransferases (GT) in 41 proteins; Polysaccharide Lyases (PL) in 1 proteins; Carbohydrate Esterases (CE) in 4 proteins; Auxiliary Activitys (AA) in 3 proteins; Carbohydrate-Binding Modules (CBM) in 12 proteins

GH3 (2): ACJJIU_09545 (NagZ) [XZY98465.1]; ACJJIU_03300 [XZY98813.1]
GH13 (4): ACJJIU_16735 [XZY95617.1]; ACJJIU_16740 [XZY95618.1]; ACJJIU_16615 [XZY95593.1]; ACJJIU_16810 [XZY95632.1]
GH16 (1): ACJJIU_12975 [XZY94901.1]
GH18 (2): ACJJIU_01725 [XZY96965.1]; ACJJIU_17910 [XZY95847.1]
GH19 (1): ACJJIU_08210 [XZY98205.1]
GH23 (6): ACJJIU_05840 [XZY97747.1]; ACJJIU_00805 [XZY98797.1]; ACJJIU_13420 (MltF) [XZY94986.1]; ACJJIU_09595 [XZY98475.1]; ACJJIU_17375 [XZY95741.1]; ACJJIU_12750 [XZY94865.1]
GH23+CBM50+CBM50+CBM50 (1): ACJJIU_05345 [XZY97653.1]
GH31 (1): ACJJIU_16730 [XZY95616.1]
GH65 (1): ACJJIU_06000 [XZY97777.1]
GH88 (1): ACJJIU_01775 [XZY96974.1]
GH103 (2): ACJJIU_20495 [XZY96340.1]; ACJJIU_14680 (MltB) [XZY95224.1]
GH178 (1): ACJJIU_11935 [XZY94708.1]
GH191 (1): ACJJIU_06515 [XZY97875.1]
GHnc (2): ACJJIU_04425 [XZY97486.1]; ACJJIU_17280 [XZY95722.1]
GT1 (1): ACJJIU_04230 [XZY97447.1]
GT2 (6): ACJJIU_08730 [XZY98306.1]; ACJJIU_01535 [XZY96928.1]; ACJJIU_19520 [XZY96154.1]; ACJJIU_11625 [XZY94654.1]; ACJJIU_13435 [XZY94989.1]; ACJJIU_08740 [XZY98308.1]
GT2+GT2 (2): ACJJIU_01550 [XZY96931.1]; ACJJIU_01645 [XZY96950.1]
GT2+GT4 (1): ACJJIU_01635 [XZY96948.1]
GT4 (14): ACJJIU_09710 [XZY98496.1]; ACJJIU_09675 [XZY98490.1]; ACJJIU_09680 (fragment) [XZY98491.1]; ACJJIU_14085 [XZY95114.1]; ACJJIU_11945 [XZY94710.1]; ACJJIU_11895 [XZY94700.1]; ACJJIU_09360 [XZY98430.1]; ACJJIU_17030 [XZY98868.1]; ACJJIU_01595 [XZY96940.1]; ACJJIU_02070 [XZY97029.1]; ACJJIU_09705 [XZY98495.1]; ACJJIU_12185 [XZY94757.1]; ACJJIU_16995 [XZY95669.1]; ACJJIU_09670 [XZY98489.1]
GT4+GT4 (1): ACJJIU_01600 [XZY96941.1]
GT8 (1): ACJJIU_10700 [XZY98683.1]
GT19 (1): ACJJIU_12525 (LpxB) [XZY94824.1]
GT25 (1): ACJJIU_02390 [XZY97090.1]
GT28 (1): ACJJIU_13775 (MurG) [XZY95054.1]
GT30 (1): ACJJIU_17025 (WaaA) [XZY98867.1]
GT51 (3): ACJJIU_21440 (MrcB) [XZY96521.1]; ACJJIU_20350 [XZY96313.1]; ACJJIU_07390 (PbpC) [XZY98047.1]
GT84+GH189+GH94 (1): ACJJIU_08155 [XZY98194.1]
GT107+GT107 (1): ACJJIU_01660 (fragment) [XZY96953.1]
GT119 (2): ACJJIU_13780 (FtsW) [XZY95055.1]; ACJJIU_14685 (RodA) [XZY95225.1]
GT121 (1): ACJJIU_17050 [XZY95678.1]
GTnc (2): ACJJIU_01000 [XZY96823.1]; ACJJIU_01655 [XZY96952.1]
PLnc (1): ACJJIU_01615 (fragment) [XZY96944.1]
CE4 (2): ACJJIU_03475 [XZY97299.1]; ACJJIU_12030 [XZY94726.1]
CE9 (1): ACJJIU_14360 (NagA) [XZY95162.1]
CE11 (1): ACJJIU_13750 (LpxC) [XZY95050.1]
AA10+CBM12+CBM12 (1): ACJJIU_11605 [XZY94650.1]
AA10+CBM5 (1): ACJJIU_11045 [XZY98748.1]
AA10+CBM73 (1): ACJJIU_16290 (GbpA) [XZY95531.1]
CBM2+CBM2 (1): ACJJIU_12140 [XZY94748.1]
CBM5+CBM5+GH19 (1): ACJJIU_15050 [XZY95294.1]
CBM13 (1): ACJJIU_05615 [XZY97705.1]
CBM48+GH13 (1): ACJJIU_16010 (PulA) [XZY95477.1]
CBM50 (3): ACJJIU_20445 [XZY96331.1]; ACJJIU_03355 [XZY97275.1]; ACJJIU_19240 [XZY96099.1]
CBM92 (1): ACJJIU_08475 [XZY98256.1]

The entry described above is Microbulbifer sp. CnH-101-E.